One subsystem of EMBL GEMs Cellulomonas carbonis T26, a genome-scale metabolic model of Cellulomonas carbonis T26: 12 reactions and 17 genes.
The model file names no subsystems; reactions are grouped by the subsystem or pathway that their identifiers have in BiGG, VMH, KEGG or MetaCyc, so a group may be only a fragment of its pathway.

- CoA + S Succinyldihydrolipoamide → Succinyl-CoA + Dihydrolipoamide in the cytosol. Oxoglutarate dehydrogenase (dihydrolipoamide S-succinyltransferase) (EC 2.3.1.61), encoded by WP_043607916.1 or WP_081978994.1.
- ATP + CoA + Succinate ⇌ ADP + Phosphate + Succinyl-CoA in the cytosol. Succinyl-CoA synthetase (ADP-forming) (EC 6.2.1.5), encoded by WP_043607992.1 and WP_043607994.1.
- Fumarate + Menaquinol 8 → Menaquinone 8 + Succinate in the cytosol. Fumarate reductase, encoded by WP_043609193.1 and WP_043609194.1 and WP_043609196.1 and WP_043609199.1.
- 2-Demethylmenaquinol 8 + Fumarate → 2-Demethylmenaquinone 8 + Succinate in the cytosol. Fumarate reductase (EC 1.3.99.1), encoded by WP_043609193.1 and WP_043609194.1 and WP_043609196.1 and WP_043609199.1.
- Fumarate + H2O ⇌ L-Malate in the cytosol. Fumarase (EC 4.2.1.2), encoded by WP_043602557.1.
- L-Malate + NAD+ ⇌ H+ + NADH + Oxaloacetate in the cytosol. Malate dehydrogenase (EC 1.1.1.37), encoded by WP_043603105.1 or WP_052426502.1.
- Acetyl-CoA + H2O + Oxaloacetate → Citrate + CoA + H+ in the cytosol. Citrate synthase (EC 2.3.3.3), encoded by WP_043602524.1 or WP_052426358.1.
- Citrate ⇌ Isocitrate in the cytosol. Aconitase (EC 4.2.1.3), encoded by WP_043602412.1.
- Isocitrate + NADP+ ⇌ 2-Oxoglutarate + CO2 + NADPH in the cytosol. Isocitrate dehydrogenase (NADP) (EC 1.1.1.42), encoded by WP_043609280.1.
- 2-Oxoglutarate + H+ → CO2 + Succinic semialdehyde in the cytosol. 2 oxoglutarate decarboxylase (EC 4.1.1.71), encoded by WP_043610320.1.
- Citrate → Acetate + Oxaloacetate in the cytosol. Citrate lyase (EC 4.1.3.6), encoded by WP_043608391.1.
- FADH2 + Fumarate → FAD + Succinate in the cytosol. Succinate dehydrogenase (EC 1.3.5.1), encoded by WP_043609193.1 and WP_043609194.1 and WP_043609196.1 and WP_043609199.1.

Subsystem: Citric Acid Cycle